Pantothenate and CoA biosynthesis - Corynebacterium uberis
KEGG pathway cuw00770
Organism: Corynebacterium uberis (Prokaryotes > Bacteria > Actinomycetota > Corynebacterium)
Genes are placed on KEGG's reference pathway by orthology. The organism may not use every step.
Only part of this genome's gene assignments is listed here.
Class: Metabolism > Metabolism of cofactors and vitamins

## Coenzyme A biosynthesis, pantothenate => CoA (module M00120, complete in this genome)
1. Pantothenate => D-4'-Phosphopantothenate. ATP + Pantothenate <=> ADP + D-4'-Phosphopantothenate (R03018, EC 2.7.1.33). Catalysed by type I pantothenate kinase: coaA (LH390_03885).
2. D-4'-Phosphopantothenate => (R)-4'-Phosphopantothenoyl-L-cysteine. CTP + D-4'-Phosphopantothenate + L-Cysteine <=> CMP + Diphosphate + (R)-4'-Phosphopantothenoyl-L-cysteine (R04231, EC 6.3.2.5). Catalysed by phosphopantothenoylcysteine decarboxylase / phosphopantothenate---cysteine ligase: coaBC (LH390_06200).
3. (R)-4'-Phosphopantothenoyl-L-cysteine => Pantetheine 4'-phosphate. (R)-4'-Phosphopantothenoyl-L-cysteine <=> Pantetheine 4'-phosphate + CO2 (R03269, EC 4.1.1.36). Catalysed by phosphopantothenoylcysteine decarboxylase / phosphopantothenate---cysteine ligase: coaBC.
4. Pantetheine 4'-phosphate <=> Dephospho-CoA. ATP + Pantetheine 4'-phosphate <=> Diphosphate + Dephospho-CoA (R03035, EC 2.7.7.3). Catalysed by pantetheine-phosphate adenylyltransferase: coaD (LH390_05215).
5. Dephospho-CoA => CoA. ATP + Dephospho-CoA <=> ADP + CoA (R00130, EC 2.7.1.24). Catalysed by dephospho-CoA kinase: coaE (LH390_05260).

## Pantothenate biosynthesis, valine/L-aspartate => pantothenate (module M00119, partly present)
1. L-Valine <=> 3-Methyl-2-oxobutanoic acid. L-Valine + 2-Oxoglutarate <=> 3-Methyl-2-oxobutanoic acid + L-Glutamate (R01214, EC 2.6.1.42). Catalysed by branched-chain amino acid aminotransferase: LH390_07800.
2. 3-Methyl-2-oxobutanoic acid => 2-Dehydropantoate. 5,10-Methylenetetrahydrofolate + 3-Methyl-2-oxobutanoic acid + H2O <=> Tetrahydrofolate + 2-Dehydropantoate (R01226, EC 2.1.2.11). Catalysed by 3-methyl-2-oxobutanoate hydroxymethyltransferase: panB (LH390_08490).
3. 2-Dehydropantoate <=> (R)-Pantoate. Reaction R02472.
4. New starting compound: L-Aspartate => beta-Alanine. Reaction R00489.
5. (R)-Pantoate + beta-Alanine => Pantothenate. ATP + (R)-Pantoate + beta-Alanine <=> AMP + Diphosphate + Pantothenate (R02473, EC 6.3.2.1). Catalysed by pantoate--beta-alanine ligase: panC (LH390_08495), LH390_10010.

## Further reactions
  Pyruvate => (S)-2-Acetolactate. (S)-2-Acetolactate + CO2 <=> 2 Pyruvate (R00226, EC 2.2.1.6). Catalysed by acetolactate synthase I/II/III large subunit: LH390_05045; acetolactate synthase I/III small subunit: ilvN (LH390_05050).
  (S)-2-Acetolactate => (R)-2,3-Dihydroxy-3-methylbutanoate. (R)-2,3-Dihydroxy-3-methylbutanoate + NADP+ <=> (S)-2-Acetolactate + NADPH + H+ (R04439, EC 1.1.1.86). Catalysed by ketol-acid reductoisomerase: ilvC (LH390_05055).
  (R)-2,3-Dihydroxy-3-methylbutanoate => 3-Methyl-2-oxobutanoic acid. (R)-2,3-Dihydroxy-3-methylbutanoate <=> 3-Methyl-2-oxobutanoic acid + H2O (R04441, EC 4.2.1.9). Catalysed by dihydroxy-acid dehydratase: ilvD (LH390_05030).
  Pantetheine => Pantetheine 4'-phosphate. ATP + Pantetheine <=> ADP + Pantetheine 4'-phosphate (R02971, EC 2.7.1.33). Catalysed by type I pantothenate kinase: coaA.
  N-((R)-Pantothenoyl)-L-cysteine => (R)-4'-Phosphopantothenoyl-L-cysteine. ATP + N-((R)-Pantothenoyl)-L-cysteine <=> ADP + (R)-4'-Phosphopantothenoyl-L-cysteine (R04391, EC 2.7.1.33). Catalysed by type I pantothenate kinase: coaA.

## Modules complete in this genome
  Valine/isoleucine biosynthesis, pyruvate => valine / 2-oxobutanoate => isoleucine (M00019)
  Coenzyme A biosynthesis, pantothenate => CoA (M00120)
